Organism: Carpinus fangiana
Source: MapMan bin assignment (PLAZA 5.0)

Genes assigned to this bin (18):
Cfa003321, Cfa015401, Cfa001551, Cfa020033, Cfa012878, Cfa020330, Cfa018161, Cfa018599, Cfa003748, Cfa020332, Cfa020331, Cfa005518, Cfa008246, Cfa021433, Cfa005970, Cfa008406, Cfa002315, Cfa013192

MapMan bin: Lipid metabolism > fatty acid biosynthesis > endoplasmic reticulum-localized fatty acid elongase (FAE) system > fatty acid elongation complex > condensing enzyme activities > 3-ketoacyl-CoA synthase (KCS)
Identifier: 5.1.6.1.4.1
Parent bin: Lipid metabolism > fatty acid biosynthesis > endoplasmic reticulum-localized fatty acid elongase (FAE) system > fatty acid elongation complex > condensing enzyme activities
